One subsystem of KBase model GCF_000022305.1, a genome-scale metabolic model of [Acidovorax] ebreus TPSY: 3 reactions and 3 genes.
The model file names no subsystems; reactions are grouped by the subsystem or pathway that their identifiers have in BiGG, VMH, KEGG or MetaCyc, so a group may be only a fragment of its pathway.

1. Sedoheptulose 1,7-bisphosphate D-glyceraldehyde-3-phosphate-lyase, EC 4.1.2.-, 4.1.2.13
   Sedoheptulose 1,7-bisphosphate <=> Glycerone-phosphate + D-Erythrose4-phosphate  (cytosol)
   Genes: DTPSY_RS16590
   KEGG R01829

2. D-Fructose 6-phosphate:D-glyceraldehyde-3-phosphate glycolaldehyde transferase, EC 2.2.1.1
   D-fructose-6-phosphate + Glyceraldehyde3-phosphate <=> D-Xylulose5-phosphate + D-Erythrose4-phosphate  (cytosol)
   Genes: DTPSY_RS16615
   KEGG R01067

3. D-fructose-6-phosphate D-erythrose-4-phosphate-lyase (adding phosphate; acetyl-phosphate-forming), EC 4.1.2.22
   Phosphate + D-fructose-6-phosphate => H2O + Acetylphosphate + D-Erythrose4-phosphate  (cytosol)
   Genes: DTPSY_RS06480
   KEGG R00761

Genes: DTPSY_RS16590, DTPSY_RS06480, DTPSY_RS16615

Subsystem: Carbon fixation in photosynthetic organisms